A KEGG organism pathway
Organism: Spirosoma taeanense (Prokaryotes > Bacteria > Bacteroidota > Spirosoma)
The steps and any description are KEGG's general ones. This genome's genes are matched to them by orthology.
Only part of this genome's gene assignments is listed here.

## Reaction sequence 1
1) UDP-glucose => UDP-glucuronate. UDP-glucose + H2O + 2 NAD+ <=> UDP-glucuronate + 2 NADH + 2 H+ (R00286, EC 1.1.1.22). Catalysed by UDPglucose 6-dehydrogenase: HNV11_18980.
2) UDP-glucuronate <=> UDP-D-galacturonate (R01385, EC 5.1.3.6). Catalysed by UDP-glucuronate 4-epimerase: HNV11_03445.

## Reaction sequence 2 (genes listed for only part of it)
1) myo-Inositol => D-Glucuronate. myo-Inositol + Oxygen <=> D-Glucuronate + H2O (R01184, EC 1.13.99.1). Catalysed by inositol oxygenase: HNV11_21700.
2) D-Glucuronate <=> D-Glucuronate 1-phosphate. ATP + D-Glucuronate <=> ADP + D-Glucuronate 1-phosphate (R01476, EC 2.7.1.43). Catalysed by glucuronokinase: HNV11_01635.
3) D-Glucuronate 1-phosphate => UDP-glucuronate. Reaction R01381.

## Further reactions
  L-Gulonate <=> L-Gulono-1,4-lactone. L-Gulono-1,4-lactone + H2O <=> L-Gulonate (R02933, EC 3.1.1.17). Catalysed by gluconolactonase: HNV11_05725, HNV11_14670, HNV11_22735.
  L-Xylulose 5-phosphate => L-Ribulose 5-phosphate. L-Ribulose 5-phosphate <=> L-Xylulose 5-phosphate (R03244, EC 5.1.3.22). Catalysed by L-ribulose-5-phosphate 3-epimerase: HNV11_23300.
  L-Ribulose 5-phosphate <=> D-Xylulose 5-phosphate (R05850, EC 5.1.3.4). Catalysed by L-ribulose-5-phosphate 4-epimerase: HNV11_18305.
  GDP-mannose <=> GDP-L-galactose (R00889, EC 5.1.3.18). Catalysed by GDP-D-mannose 3', 5'-epimerase: HNV11_03470.
  D-Glucuronolactone <=> D-Glucarate. D-Glucuronolactone + NAD+ + 2 H2O <=> D-Glucarate + NADH + H+ (R02957, EC 1.2.1.3). Catalysed by aldehyde dehydrogenase (NAD+): HNV11_13980.
  2,5-Dioxopentanoate <=> 2-Oxoglutarate. 2,5-Dioxopentanoate + NADP+ + H2O <=> 2-Oxoglutarate + NADPH + H+ (R00264, EC 1.2.1.26, 1.2.1.3). Catalysed by aldehyde dehydrogenase (NAD+): HNV11_13980; 2,5-dioxopentanoate dehydrogenase: HNV11_11035.
  GDP-mannose <=> GDP-L-gulose (R07672, EC 5.1.3.18). Catalysed by GDP-D-mannose 3', 5'-epimerase: HNV11_03470.
  GDP-L-gulose <=> GDP-L-galactose (R07673, EC 5.1.3.-). Catalysed by GDP-D-mannose 3', 5'-epimerase: HNV11_03470.
  2-Dehydro-3-deoxy-D-xylonate <=> 2,5-Dioxopentanoate. 2-Dehydro-3-deoxy-D-xylonate <=> 2,5-Dioxopentanoate + H2O (R09186, EC 4.2.1.141). Catalysed by 2-dehydro-3-deoxy-D-arabinonate dehydratase: HNV11_17560.
  L-Arabinonate <=> 2-Dehydro-3-deoxy-L-arabinonate. L-Arabinonate <=> 2-Dehydro-3-deoxy-L-arabinonate + H2O (R02522, EC 4.2.1.25). Catalysed by L-arabonate dehydrase: HNV11_14360.

The pathway described above: Ascorbate and aldarate metabolism - Spirosoma taeanense
KEGG pathway stae00053
Class: Metabolism > Carbohydrate metabolism

## Modules complete in this genome
  UDP-GlcA/GalA biosynthesis, UDP-Glc => UDP-GlcA => UDP-GalA (M00999)
